Transport, extracellular in Austwickia chelonae NBRC 105200
Subsystem of EMBL GEMs Austwickia chelonae NBRC 105200, a genome-scale metabolic model of Austwickia chelonae NBRC 105200. It holds 46 reactions and 35 genes.
The model file names no subsystems; reactions are grouped by the subsystem or pathway that their identifiers have in BiGG, VMH, KEGG or MetaCyc, so a group may be only a fragment of its pathway.

1. 4 aminobutyrate reversible transport in via proton symport (ABUTt2r)
   4-Aminobutanoate [extracellular space] + H+ [extracellular space] <-> 4-Aminobutanoate [cytosol] + H+ [cytosol]
   Genes: WP_006502774.1

2. Acetaldehyde reversible transport (ACALDt)
   Acetaldehyde [extracellular space] <-> Acetaldehyde [cytosol]
   Genes: none (spontaneous)

3. Adenine transport in via proton symport (ADEt2)
   Adenine [extracellular space] + H+ [extracellular space] -> Adenine [cytosol] + H+ [cytosol]
   Genes: WP_006503350.1

4. L alanine reversible transport via proton symport (ALAt2r)
   L-Alanine [extracellular space] + H+ [extracellular space] <-> L-Alanine [cytosol] + H+ [cytosol]
   Genes: WP_006503365.1 or WP_006503695.1

5. D arabinose reversible transport (ARAB_Dt)
   D Arabinose [extracellular space] <-> D Arabinose [cytosol]

6. L arganine reversible transport via proton symport (ARGt2r)
   L-Arginine [extracellular space] + H+ [extracellular space] -> L-Arginine [cytosol] + H+ [cytosol]
   Genes: WP_006503272.1

7. ARGtiDF (ARGt5r)
   L-Arginine [extracellular space] <-> L-Arginine [cytosol]
   Genes: WP_040322588.1

8. L-asparate transport via proton symport (3 H) (ASPt2_3)
   L-Aspartate [extracellular space] + 3 H+ [extracellular space] -> L-Aspartate [cytosol] + 3 H+ [cytosol]
   Genes: WP_040322943.1

9. Benzoate transport (diffusion) (BZt)
   Benzoate [extracellular space] <-> Benzoate [cytosol]
   Genes: none (spontaneous)

10. Choline transport via proton symport (CHLt2)
   Choline [extracellular space] + H+ [extracellular space] <-> Choline [cytosol] + H+ [cytosol]
   Genes: WP_006503985.1

11. CO2 transporter via diffusion (CO2t)
   CO2 [extracellular space] <-> CO2 [cytosol]
   Genes: none (spontaneous)

12. Deoxyadenosine transport in via proton symport (DADNt2)
   Deoxyadenosine [extracellular space] + H+ [extracellular space] -> Deoxyadenosine [cytosol] + H+ [cytosol]
   Genes: WP_006501789.1 or WP_052024919.1

13. Deoxycytidine transport in via proton symport (DCYTt2)
   Deoxycytidine [extracellular space] + H+ [extracellular space] -> Deoxycytidine [cytosol] + H+ [cytosol]
   Genes: WP_052024919.1

14. D lactate transport via proton symport (D_LACt2)
   H+ [extracellular space] + D-Lactate [extracellular space] <-> H+ [cytosol] + D-Lactate [cytosol]
   Genes: WP_006501473.1

15. Deoxyribose transport via ABC system (DRIBabc)
   ATP [cytosol] + H2O [cytosol] + Deoxyribose [extracellular space] -> ADP [cytosol] + H+ [cytosol] + Phosphate [cytosol] + Deoxyribose [cytosol]
   Genes: WP_006503298.1 and WP_006503358.1 and WP_006503359.1 and WP_006503362.1

16. Deoxyuridine transport in via proton symport (DURIt2)
   Deoxyuridine [extracellular space] + H+ [extracellular space] -> Deoxyuridine [cytosol] + H+ [cytosol]
   Genes: WP_052024919.1

17. Ethanolamine transport via diffusion  extracellular (ETHAt)
   Ethanolamine [extracellular space] <-> Ethanolamine [cytosol]

18. Fumarate transport via proton symport (3 H) (FUMt2_3)
   Fumarate [extracellular space] + 3 H+ [extracellular space] -> Fumarate [cytosol] + 3 H+ [cytosol]
   Genes: WP_040322943.1

19. Glyceraldehyde facilitated diffusion (GLYALDt)
   D-Glyceraldehyde [extracellular space] <-> D-Glyceraldehyde [cytosol]
   Genes: WP_006502360.1 or WP_006503515.1

20. Glycolate transport via proton symport, reversible (GLYCLTt2r)
   Glycolate [extracellular space] + H+ [extracellular space] <-> Glycolate [cytosol] + H+ [cytosol]
   Genes: WP_006501473.1

21. Glycerol transport via channel (GLYCt)
   Glycerol [cytosol] <-> Glycerol [extracellular space]
   Genes: WP_006502360.1 or WP_006503515.1

22. Glycine reversible transport via proton symport (GLYt2r)
   Glycine [extracellular space] + H+ [extracellular space] <-> Glycine [cytosol] + H+ [cytosol]
   Genes: WP_006503695.1

23. Guanosine transport in via proton symport (GSNt2)
   Guanosine [extracellular space] + H+ [extracellular space] -> Guanosine [cytosol] + H+ [cytosol]
   Genes: WP_006501789.1

24. Guanine reversible transport via proton symport (GUAt2r)
   Guanine [extracellular space] + H+ [extracellular space] -> Guanine [cytosol] + H+ [cytosol]
   Genes: WP_006503350.1

25. H2O transport via diffusion (H2Ot)
   H2O [extracellular space] <-> H2O [cytosol]
   Genes: none (spontaneous)

26. H2St
   Hydrogen sulfide [extracellular space] <-> Hydrogen sulfide [cytosol]
   Genes: none (spontaneous)

27. L-idonate transport via proton symport, reversible (IDONt2r), EC 3.6.3
   H+ [extracellular space] + L-Idonate [extracellular space] <-> H+ [cytosol] + L-Idonate [cytosol]
   Genes: WP_006503636.1

28. L lactate reversible transport via proton symport (L_LACt2r)
   H+ [extracellular space] + L-Lactate [extracellular space] <-> H+ [cytosol] + L-Lactate [cytosol]
   Genes: WP_006501473.1

29. L lysine reversible transport via proton symport (LYSt2r)
   H+ [extracellular space] + L-Lysine [extracellular space] -> H+ [cytosol] + L-Lysine [cytosol]
   Genes: WP_006501348.1

30. LYStiDF (LYSt5r)
   L-Lysine [extracellular space] <-> L-Lysine [cytosol]
   Genes: WP_040322588.1

31. Malate transport via proton symport (3 H) (MALt2_3)
   3 H+ [extracellular space] + L-Malate [extracellular space] -> 3 H+ [cytosol] + L-Malate [cytosol]
   Genes: WP_040322943.1

32. Maltotetraose transport via ABC system (MALTTTRabc), EC 3.6.3
   ATP [cytosol] + H2O [cytosol] + Maltotetraose [extracellular space] -> ADP [cytosol] + H+ [cytosol] + Maltotetraose [cytosol] + Phosphate [cytosol]
   Genes: WP_006502156.1 and WP_006502651.1 and WP_006502652.1

33. Sodium proton antiporter  HNA is 11 (NAt3_1)
   Sodium [cytosol] + H+ [extracellular space] -> H+ [cytosol] + Sodium [extracellular space]
   Genes: WP_006502731.1 or WP_006503484.1 or WP_006503649.1 or WP_006503652.1 or WP_006503653.1 or WP_006503654.1

34. Ammonia reversible transport (NH4t)
   Ammonium [extracellular space] <-> Ammonium [cytosol]
   Genes: none (spontaneous)

35. NO transport (diffusion) (NOt)
   Nitric oxide [extracellular space] <-> Nitric oxide [cytosol]

36. O2 transport  diffusion (O2t)
   O2 [extracellular space] <-> O2 [cytosol]
   Genes: none (spontaneous)

37. Ornithine transport via diffusion (ORNt)
   Ornithine [extracellular space] <-> Ornithine [cytosol]
   Genes: WP_040322588.1

38. Pantothenate reversible transport via proton symport (PNTOt2)
   H+ [extracellular space] + (R)-Pantothenate [extracellular space] <-> H+ [cytosol] + (R)-Pantothenate [cytosol]
   Genes: WP_006501786.1

39. L proline reversible transport via proton symport (PROt2r)
   H+ [extracellular space] + L-Proline [extracellular space] <-> H+ [cytosol] + L-Proline [cytosol]
   Genes: WP_006501433.1 or WP_006502537.1 or WP_006502825.1 or WP_006503543.1

40. Na+/Proline-L symporter (PROt4)
   Sodium [extracellular space] + L-Proline [extracellular space] -> Sodium [cytosol] + L-Proline [cytosol]
   Genes: WP_006503543.1

41. Spermidine transport out via proton antiport (SPMDt3)
   Spermidine [cytosol] + H+ [extracellular space] -> H+ [cytosol] + Spermidine [extracellular space]
   Genes: WP_006503186.1

42. Succintate transport via proton symport (3 H) (SUCCt2_3)
   3 H+ [extracellular space] + Succinate [extracellular space] -> 3 H+ [cytosol] + Succinate [cytosol]
   Genes: WP_040322943.1

43. Succinate transport via proton symport (SUCCt2r)
   H+ [extracellular space] + Succinate [extracellular space] <-> H+ [cytosol] + Succinate [cytosol]
   Genes: WP_006501583.1

44. Urea transport via facilitate diffusion (UREAt)
   Urea [extracellular space] <-> Urea [cytosol]
   Genes: WP_006502360.1 or WP_006503515.1

45. Uridine transport in via proton symport (URIt2)
   H+ [extracellular space] + Uridine [extracellular space] -> H+ [cytosol] + Uridine [cytosol]
   Genes: WP_052024919.1

46. Xanthosine transport in via proton symport (XTSNt2)
   H+ [extracellular space] + Xanthosine [extracellular space] <-> H+ [cytosol] + Xanthosine [cytosol]
   Genes: WP_006501789.1